Organism: Marchantia polymorpha
Source: MapMan bin assignment (MapMan store resource 538)

SPC endoplasmic signal peptidase complex (5):
mapoly0014s0146, mapoly0038s0030, mapoly0041s0086, mapoly0043s0045, mapoly0175s0013

Site-1 protease (1):
mapoly0155s0018

Signal peptidase (5):
mapoly0014s0134 mapoly0019s0103 mapoly0057s0081 mapoly0108s0004 mapoly0110s0052

Gamma secretase complex (4):
mapoly0001s0218, mapoly0182s0008, mapoly0113s0017, mapoly0042s0024

MapMan bin: Protein modification > targeting peptide maturation > endomembrane system
Identifier: 18.11.1
Parent bin: Protein modification > targeting peptide maturation
Child terms with annotated genes: Protein modification > targeting peptide maturation > endomembrane system > SPC endoplasmic signal peptidase complex (5); Protein modification > targeting peptide maturation > endomembrane system > site-1 protease (S1P) (1); Protein modification > targeting peptide maturation > endomembrane system > signal peptidase (SPP) (5); Protein modification > targeting peptide maturation > endomembrane system > gamma secretase complex (4)
